DTTP biosynthesis in Fulmarus glacialis

Class: Pyrimidine metabolism. Proteins placed by automatic annotation (unreviewed entries).

Member: thymidylate synthase (EC 2.1.1.45). Genes: N327_03340 (A0A093J541)
  dUMP + (6R)-5,10-methylene-5,6,7,8-tetrahydrofolate = 7,8-dihydrofolate + dTMP [RHEA:12104]
